# OMERI02G25780 targets (part 5 of 5)

Organism: Oryza meridionalis
Source: PlantRegMap
Method: promoter scan with the factor's binding motif, no further support

Genes with the motif in their promoter, continued:
OMERI09G05280, OMERI09G05290, OMERI09G05320, OMERI09G05340, OMERI09G05350, OMERI09G05360, OMERI09G05420, OMERI09G05440, OMERI09G05520, OMERI09G05530, OMERI09G05560, OMERI09G05620, OMERI09G05650, OMERI09G05660, OMERI09G05690, OMERI09G05760, OMERI09G05790, OMERI09G05800, OMERI09G05810, OMERI09G05820, OMERI09G05880, OMERI09G05900, OMERI09G05920, OMERI09G05950, OMERI09G05970,
OMERI09G06060, OMERI09G06070, OMERI09G06080, OMERI09G06100, OMERI09G06110, OMERI09G06120, OMERI09G06160, OMERI09G06170, OMERI09G06180, OMERI09G06210, OMERI09G06220, OMERI09G06230, OMERI09G06250, OMERI09G06260, OMERI09G06280, OMERI09G06300, OMERI09G06310, OMERI09G06320, OMERI09G06340, OMERI09G06350, OMERI09G06410, OMERI09G06420, OMERI09G06450, OMERI09G06460, OMERI09G06510,
OMERI09G06520, OMERI09G06540, OMERI09G06550, OMERI09G06560, OMERI09G06590, OMERI09G06600, OMERI09G06630, OMERI09G06650, OMERI09G06710, OMERI09G06750, OMERI09G06760, OMERI09G06790, OMERI09G06800, OMERI09G06830, OMERI09G06840, OMERI09G06860, OMERI09G06870, OMERI09G06890, OMERI09G06900, OMERI09G06990, OMERI09G07170, OMERI09G07180, OMERI09G07190, OMERI09G07250, OMERI09G07260,
OMERI09G07270, OMERI09G07290, OMERI09G07300, OMERI09G07310, OMERI09G07340, OMERI09G07380, OMERI09G07390, OMERI09G07430, OMERI09G07460, OMERI09G07520, OMERI09G07580, OMERI09G07590, OMERI09G07650, OMERI09G07720, OMERI09G07730, OMERI09G07760, OMERI09G07770, OMERI09G07790, OMERI09G07800, OMERI09G07820, OMERI09G07850, OMERI09G07890, OMERI09G07900, OMERI09G07930, OMERI09G07940,
OMERI09G07970, OMERI09G07980, OMERI09G07990, OMERI09G08030, OMERI09G08100, OMERI09G08110, OMERI09G08130, OMERI09G08180, OMERI09G08240, OMERI09G08260, OMERI09G08280, OMERI09G08300, OMERI09G08410, OMERI09G08430, OMERI09G08470, OMERI09G08490, OMERI09G08540, OMERI09G08550, OMERI09G08610, OMERI09G08650, OMERI09G08670, OMERI09G08690, OMERI09G08710, OMERI09G08730, OMERI09G08740,
OMERI09G08750, OMERI09G08780, OMERI09G08830, OMERI09G08860, OMERI09G08900, OMERI09G08920, OMERI09G08930, OMERI09G08940, OMERI09G08950, OMERI09G08960, OMERI09G08990, OMERI09G09000, OMERI09G09010, OMERI09G09030, OMERI09G09050, OMERI09G09080, OMERI09G09110, OMERI09G09120, OMERI09G09130, OMERI09G09140, OMERI09G09150, OMERI09G09180, OMERI09G09210, OMERI09G09220, OMERI09G09230,
OMERI09G09240, OMERI09G09260, OMERI09G09300, OMERI09G09340, OMERI09G09360, OMERI09G09390, OMERI09G09440, OMERI09G09450, OMERI09G09480, OMERI09G09500, OMERI09G09540, OMERI09G09580, OMERI09G09590, OMERI09G09600, OMERI09G09610, OMERI09G09620, OMERI09G09630, OMERI09G09680, OMERI09G09700, OMERI09G09710, OMERI09G09720, OMERI09G09740, OMERI09G09750, OMERI09G09760, OMERI09G09770,
OMERI09G09780, OMERI09G09820, OMERI09G09920, OMERI09G09970, OMERI09G10030, OMERI09G10040, OMERI09G10070, OMERI09G10110, OMERI09G10190, OMERI09G10200, OMERI09G10220, OMERI09G10230, OMERI09G10260, OMERI09G10280, OMERI09G10290, OMERI09G10320, OMERI09G10330, OMERI09G10400, OMERI09G10440, OMERI09G10450, OMERI09G10520, OMERI09G10580, OMERI09G10590, OMERI09G10600, OMERI09G10620,
OMERI09G10630, OMERI09G10650, OMERI09G10660, OMERI09G10670, OMERI09G10730, OMERI09G10740, OMERI09G10770, OMERI09G10780, OMERI09G10790, OMERI09G10800, OMERI09G10810, OMERI09G10830, OMERI09G10860, OMERI09G10900, OMERI09G10910, OMERI09G10920, OMERI09G10960, OMERI09G11010, OMERI09G11040, OMERI09G11060, OMERI09G11120, OMERI09G11150, OMERI09G11180, OMERI09G11210, OMERI09G11250,
OMERI09G11260, OMERI09G11270, OMERI09G11300, OMERI09G11320, OMERI09G11350, OMERI09G11360, OMERI09G11370, OMERI09G11390, OMERI09G11410, OMERI09G11420, OMERI09G11440, OMERI09G11460, OMERI09G11480, OMERI09G11510, OMERI09G11520, OMERI09G11530, OMERI09G11540, OMERI09G11580, OMERI09G11590, OMERI09G11610, OMERI09G11640, OMERI09G11650, OMERI09G11660, OMERI09G11680, OMERI09G11720,
OMERI09G11730, OMERI09G11800, OMERI09G11860, OMERI09G11880, OMERI09G11900, OMERI09G11930, OMERI09G11940, OMERI09G11950, OMERI09G12020, OMERI09G12040, OMERI09G12070, OMERI09G12090, OMERI09G12120, OMERI09G12130, OMERI09G12140, OMERI09G12150, OMERI09G12190, OMERI09G12220, OMERI09G12340, OMERI09G12370, OMERI09G12390, OMERI09G12410, OMERI09G12420, OMERI09G12430, OMERI09G12470,
OMERI09G12510, OMERI09G12520, OMERI09G12560, OMERI09G12580, OMERI09G12590, OMERI09G12620, OMERI09G12640, OMERI09G12690, OMERI09G12700, OMERI09G12740, OMERI09G12770, OMERI09G12780, OMERI09G12790, OMERI09G12810, OMERI09G12830, OMERI09G12840, OMERI09G12850, OMERI09G12860, OMERI09G12870, OMERI09G12880, OMERI09G12900, OMERI09G12910, OMERI09G12930, OMERI09G12980, OMERI09G12990,
OMERI09G13000, OMERI09G13040, OMERI09G13060, OMERI09G13080, OMERI09G13090, OMERI09G13100, OMERI09G13180, OMERI09G13200, OMERI09G13210, OMERI09G13220, OMERI09G13280, OMERI09G13290, OMERI09G13330, OMERI09G13350, OMERI09G13400, OMERI09G13410, OMERI09G13460, OMERI09G13470, OMERI09G13490, OMERI09G13520, OMERI09G13530, OMERI09G13540, OMERI09G13560, OMERI09G13580, OMERI09G13600,
OMERI09G13610, OMERI09G13660, OMERI09G13680, OMERI09G13710, OMERI09G13720, OMERI09G13740, OMERI09G13750, OMERI09G13790, OMERI09G13820, OMERI09G13840, OMERI09G13920, OMERI09G13990, OMERI09G14000, OMERI09G14020, OMERI09G14060, OMERI09G14070, OMERI09G14130, OMERI09G14180, OMERI09G14210, OMERI09G14230, OMERI09G14240, OMERI09G14250, OMERI09G14260, OMERI09G14270, OMERI09G14280,
OMERI09G14290, OMERI09G14300, OMERI09G14320, OMERI09G14330, OMERI09G14350, OMERI09G14360, OMERI09G14370, OMERI09G14380, OMERI09G14390, OMERI09G14410, OMERI09G14420, OMERI09G14490, OMERI09G14500, OMERI09G14510, OMERI09G14570, OMERI09G14580, OMERI09G14610, OMERI09G14690, OMERI09G14710, OMERI09G14730, OMERI09G14760, OMERI09G14810, OMERI09G14820, OMERI09G14830, OMERI09G14840,
OMERI09G14860, OMERI09G14900, OMERI09G14920, OMERI09G15010, OMERI09G15050, OMERI09G15100, OMERI09G15120, OMERI10G00050, OMERI10G00080, OMERI10G00100, OMERI10G00200, OMERI10G00210, OMERI10G00250, OMERI10G00270, OMERI10G00320, OMERI10G00350, OMERI10G00360, OMERI10G00370, OMERI10G00430, OMERI10G00440, OMERI10G00660, OMERI10G00690, OMERI10G00730, OMERI10G00740, OMERI10G00770,
OMERI10G00800, OMERI10G00820, OMERI10G00850, OMERI10G00890, OMERI10G00940, OMERI10G00980, OMERI10G01010, OMERI10G01100, OMERI10G01180, OMERI10G01230, OMERI10G01440, OMERI10G01450, OMERI10G01510, OMERI10G01580, OMERI10G01650, OMERI10G01680, OMERI10G01690, OMERI10G01700, OMERI10G01730, OMERI10G01760, OMERI10G01780, OMERI10G01810, OMERI10G01840, OMERI10G01850, OMERI10G01870,
OMERI10G01890, OMERI10G01900, OMERI10G01950, OMERI10G01970, OMERI10G02020, OMERI10G02060, OMERI10G02110, OMERI10G02120, OMERI10G02140, OMERI10G02150, OMERI10G02170, OMERI10G02240, OMERI10G02250, OMERI10G02260, OMERI10G02270, OMERI10G02300, OMERI10G02310, OMERI10G02330, OMERI10G02340, OMERI10G02350, OMERI10G02360, OMERI10G02380, OMERI10G02420, OMERI10G02430, OMERI10G02440,
OMERI10G02450, OMERI10G02460, OMERI10G02550, OMERI10G02740, OMERI10G02750, OMERI10G02780, OMERI10G02840, OMERI10G02860, OMERI10G02870, OMERI10G02900, OMERI10G02910, OMERI10G02930, OMERI10G02950, OMERI10G02960, OMERI10G03040, OMERI10G03060, OMERI10G03070, OMERI10G03100, OMERI10G03190, OMERI10G03200, OMERI10G03210, OMERI10G03220, OMERI10G03260, OMERI10G03330, OMERI10G03340,
OMERI10G03400, OMERI10G03420, OMERI10G03490, OMERI10G03520, OMERI10G03560, OMERI10G03590, OMERI10G03630, OMERI10G03640, OMERI10G03810, OMERI10G03820, OMERI10G03830, OMERI10G03860, OMERI10G03940, OMERI10G03950, OMERI10G03960, OMERI10G03980, OMERI10G04010, OMERI10G04040, OMERI10G04050, OMERI10G04060, OMERI10G04070, OMERI10G04100, OMERI10G04130, OMERI10G04150, OMERI10G04190,
OMERI10G04210, OMERI10G04240, OMERI10G04320, OMERI10G04390, OMERI10G04470, OMERI10G04480, OMERI10G04510, OMERI10G04540, OMERI10G04580, OMERI10G04650, OMERI10G04760, OMERI10G04780, OMERI10G04810, OMERI10G04830, OMERI10G04920, OMERI10G04930, OMERI10G04960, OMERI10G04970, OMERI10G04990, OMERI10G05030, OMERI10G05110, OMERI10G05170, OMERI10G05180, OMERI10G05190, OMERI10G05280,
OMERI10G05290, OMERI10G05300, OMERI10G05310, OMERI10G05330, OMERI10G05370, OMERI10G05440, OMERI10G05470, OMERI10G05480, OMERI10G05540, OMERI10G05580, OMERI10G05590, OMERI10G05610, OMERI10G05660, OMERI10G05730, OMERI10G05750, OMERI10G05760, OMERI10G05820, OMERI10G05850, OMERI10G05870, OMERI10G05890, OMERI10G05900, OMERI10G05910, OMERI10G05940, OMERI10G05980, OMERI10G06000,
OMERI10G06010, OMERI10G06030, OMERI10G06060, OMERI10G06070, OMERI10G06090, OMERI10G06140, OMERI10G06160, OMERI10G06170, OMERI10G06200, OMERI10G06220, OMERI10G06260, OMERI10G06270, OMERI10G06280, OMERI10G06300, OMERI10G06320, OMERI10G06350, OMERI10G06370, OMERI10G06380, OMERI10G06390, OMERI10G06400, OMERI10G06410, OMERI10G06470, OMERI10G06480, OMERI10G06520, OMERI10G06530,
OMERI10G06580, OMERI10G06610, OMERI10G06670, OMERI10G06690, OMERI10G06760, OMERI10G06840, OMERI10G06920, OMERI10G06970, OMERI10G06990, OMERI10G07000, OMERI10G07010, OMERI10G07030, OMERI10G07040, OMERI10G07050, OMERI10G07100, OMERI10G07120, OMERI10G07140, OMERI10G07150, OMERI10G07170, OMERI10G07190, OMERI10G07210, OMERI10G07220, OMERI10G07230, OMERI10G07240, OMERI10G07250,
OMERI10G07270, OMERI10G07280, OMERI10G07290, OMERI10G07300, OMERI10G07370, OMERI10G07420, OMERI10G07450, OMERI10G07460, OMERI10G07520, OMERI10G07570, OMERI10G07600, OMERI10G07620, OMERI10G07630, OMERI10G07640, OMERI10G07650, OMERI10G07670, OMERI10G07680, OMERI10G07690, OMERI10G07700, OMERI10G07740, OMERI10G07820, OMERI10G07860, OMERI10G07920, OMERI10G07930, OMERI10G07950,
OMERI10G07970, OMERI10G07980, OMERI10G08000, OMERI10G08020, OMERI10G08040, OMERI10G08060, OMERI10G08070, OMERI10G08080, OMERI10G08100, OMERI10G08190, OMERI10G08200, OMERI10G08230, OMERI10G08240, OMERI10G08270, OMERI10G08300, OMERI10G08330, OMERI10G08400, OMERI10G08420, OMERI10G08430, OMERI10G08450, OMERI10G08460, OMERI10G08530, OMERI10G08540, OMERI10G08620, OMERI10G08650,
OMERI10G08660, OMERI10G08690, OMERI10G08710, OMERI10G08730, OMERI10G08850, OMERI10G08870, OMERI10G08890, OMERI10G08900, OMERI10G08910, OMERI10G08950, OMERI10G09090, OMERI10G09130, OMERI10G09170, OMERI10G09190, OMERI10G09200, OMERI10G09240, OMERI10G09270, OMERI10G09280, OMERI10G09300, OMERI10G09310, OMERI10G09330, OMERI10G09340, OMERI10G09360, OMERI10G09370, OMERI10G09380,
OMERI10G09400, OMERI10G09430, OMERI10G09450, OMERI10G09530, OMERI10G09580, OMERI10G09600, OMERI10G09610, OMERI10G09620, OMERI10G09630, OMERI10G09640, OMERI10G09780, OMERI10G09820, OMERI10G09840, OMERI10G09850, OMERI10G09920, OMERI10G10000, OMERI10G10010, OMERI10G10040, OMERI10G10070, OMERI10G10090, OMERI10G10100, OMERI10G10130, OMERI10G10180, OMERI10G10200, OMERI10G10220,
OMERI10G10240, OMERI10G10260, OMERI10G10270, OMERI10G10280, OMERI10G10290, OMERI10G10340, OMERI10G10370, OMERI10G10400, OMERI10G10530, OMERI10G10580, OMERI10G10590, OMERI10G10600, OMERI10G10620, OMERI10G10630, OMERI10G10660, OMERI10G10680, OMERI10G10770, OMERI10G10790, OMERI10G10810, OMERI10G10830, OMERI10G10860, OMERI10G10890, OMERI10G10920, OMERI10G10940, OMERI10G10950,
OMERI10G11010, OMERI10G11030, OMERI10G11040, OMERI10G11080, OMERI10G11090, OMERI10G11140, OMERI10G11180, OMERI10G11190, OMERI10G11200, OMERI10G11210, OMERI10G11220, OMERI10G11240, OMERI10G11250, OMERI10G11360, OMERI10G11370, OMERI10G11380, OMERI10G11390, OMERI10G11420, OMERI10G11430, OMERI10G11460, OMERI10G11540, OMERI10G11580, OMERI10G11590, OMERI10G11600, OMERI10G11650,
OMERI10G11660, OMERI10G11670, OMERI10G11680, OMERI10G11690, OMERI10G11700, OMERI10G11730, OMERI10G11750, OMERI10G11770, OMERI10G11780, OMERI10G11810, OMERI10G11820, OMERI10G11860, OMERI10G11890, OMERI10G11900, OMERI10G11920, OMERI10G11930, OMERI10G11940, OMERI10G11970, OMERI10G11980, OMERI10G11990, OMERI10G12000, OMERI10G12010, OMERI10G12030, OMERI10G12060, OMERI10G12070,
OMERI10G12080, OMERI10G12090, OMERI10G12100, OMERI10G12110, OMERI10G12120, OMERI10G12140, OMERI10G12150, OMERI10G12190, OMERI10G12240, OMERI10G12250, OMERI10G12260, OMERI10G12280, OMERI10G12300, OMERI10G12320, OMERI10G12330, OMERI10G12350, OMERI10G12390, OMERI10G12410, OMERI10G12420, OMERI10G12470, OMERI10G12500, OMERI10G12510, OMERI10G12530, OMERI10G12540, OMERI10G12550,
OMERI10G12560, OMERI10G12570, OMERI10G12590, OMERI10G12630, OMERI10G12710, OMERI10G12740, OMERI10G12760, OMERI10G12770, OMERI10G12790, OMERI10G12810, OMERI10G12820, OMERI10G12830, OMERI10G12840, OMERI10G12860, OMERI10G12930, OMERI10G12940, OMERI10G12950, OMERI10G12960, OMERI10G13000, OMERI10G13010, OMERI10G13040, OMERI10G13070, OMERI10G13100, OMERI10G13150, OMERI10G13200,
OMERI10G13210, OMERI10G13250, OMERI10G13270, OMERI10G13280, OMERI10G13290, OMERI10G13300, OMERI10G13310, OMERI10G13390, OMERI10G13480, OMERI10G13520, OMERI10G13620, OMERI10G13630, OMERI10G13660, OMERI10G13670, OMERI10G13690, OMERI10G13700, OMERI10G13710, OMERI10G13720, OMERI10G13780, OMERI10G13790, OMERI10G13840, OMERI10G13870, OMERI10G13880, OMERI10G13910, OMERI10G13930,
OMERI10G13940, OMERI10G13950, OMERI10G13980, OMERI10G13990, OMERI10G14010, OMERI10G14020, OMERI10G14030, OMERI10G14040, OMERI10G14060, OMERI10G14090, OMERI10G14150, OMERI10G14180, OMERI10G14210, OMERI10G14220, OMERI10G14240, OMERI10G14250, OMERI10G14290, OMERI10G14300, OMERI10G14330, OMERI10G14340, OMERI10G14370, OMERI10G14380, OMERI10G14390, OMERI10G14400, OMERI10G14410,
OMERI10G14450, OMERI10G14460, OMERI10G14480, OMERI10G14510, OMERI10G14530, OMERI10G14560, OMERI10G14610, OMERI10G14720, OMERI10G14750, OMERI10G14780, OMERI10G14790, OMERI10G14880, OMERI10G14910, OMERI10G14950, OMERI10G14960, OMERI10G15000, OMERI10G15060, OMERI10G15080, OMERI10G15100, OMERI10G15110, OMERI10G15130, OMERI10G15160, OMERI10G15180, OMERI10G15200, OMERI10G15210,
OMERI10G15250, OMERI11G00010, OMERI11G00030, OMERI11G00100, OMERI11G00150, OMERI11G00250, OMERI11G00260, OMERI11G00270, OMERI11G00280, OMERI11G00290, OMERI11G00300, OMERI11G00330, OMERI11G00350, OMERI11G00410, OMERI11G00450, OMERI11G00480, OMERI11G00490, OMERI11G00500, OMERI11G00510, OMERI11G00520, OMERI11G00530, OMERI11G00590, OMERI11G00640, OMERI11G00690, OMERI11G00750,
OMERI11G00780, OMERI11G00800, OMERI11G00880, OMERI11G00910, OMERI11G00920, OMERI11G00940, OMERI11G01030, OMERI11G01040, OMERI11G01050, OMERI11G01060, OMERI11G01070, OMERI11G01110, OMERI11G01120, OMERI11G01130, OMERI11G01140, OMERI11G01150, OMERI11G01200, OMERI11G01240, OMERI11G01250, OMERI11G01320, OMERI11G01330, OMERI11G01380, OMERI11G01390, OMERI11G01430, OMERI11G01580,
OMERI11G01600, OMERI11G01670, OMERI11G01720, OMERI11G01730, OMERI11G01740, OMERI11G01760, OMERI11G01770, OMERI11G01800, OMERI11G01840, OMERI11G01900, OMERI11G02040, OMERI11G02110, OMERI11G02130, OMERI11G02140, OMERI11G02200, OMERI11G02220, OMERI11G02350, OMERI11G02400, OMERI11G02510, OMERI11G02520, OMERI11G02530, OMERI11G02570, OMERI11G02580, OMERI11G02600, OMERI11G02610,
OMERI11G02630, OMERI11G02660, OMERI11G02710, OMERI11G02720, OMERI11G02730, OMERI11G02740, OMERI11G02750, OMERI11G02760, OMERI11G02780, OMERI11G02860, OMERI11G02900, OMERI11G02940, OMERI11G02950, OMERI11G02960, OMERI11G02970, OMERI11G03020, OMERI11G03060, OMERI11G03150, OMERI11G03210, OMERI11G03230, OMERI11G03240, OMERI11G03260, OMERI11G03280, OMERI11G03300, OMERI11G03340,
OMERI11G03350, OMERI11G03360, OMERI11G03370, OMERI11G03430, OMERI11G03460, OMERI11G03480, OMERI11G03500, OMERI11G03520, OMERI11G03630, OMERI11G03640, OMERI11G03660, OMERI11G03670, OMERI11G03690, OMERI11G03730, OMERI11G03770, OMERI11G03800, OMERI11G03810, OMERI11G03820, OMERI11G03830, OMERI11G03860, OMERI11G03880, OMERI11G03890, OMERI11G03940, OMERI11G03950, OMERI11G03990,
OMERI11G04120, OMERI11G04130, OMERI11G04150, OMERI11G04170, OMERI11G04180, OMERI11G04190, OMERI11G04230, OMERI11G04260, OMERI11G04280, OMERI11G04300, OMERI11G04310, OMERI11G04320, OMERI11G04390, OMERI11G04400, OMERI11G04410, OMERI11G04420, OMERI11G04430, OMERI11G04440, OMERI11G04470, OMERI11G04480, OMERI11G04500, OMERI11G04520, OMERI11G04600, OMERI11G04620, OMERI11G04640,
OMERI11G04650, OMERI11G04670, OMERI11G04680, OMERI11G04710, OMERI11G04720, OMERI11G04730, OMERI11G04740, OMERI11G04790, OMERI11G04820, OMERI11G04860, OMERI11G04870, OMERI11G04900, OMERI11G04950, OMERI11G04960, OMERI11G05010, OMERI11G05040, OMERI11G05060, OMERI11G05070, OMERI11G05090, OMERI11G05130, OMERI11G05190, OMERI11G05220, OMERI11G05240, OMERI11G05310, OMERI11G05320,
OMERI11G05380, OMERI11G05400, OMERI11G05440, OMERI11G05620, OMERI11G05630, OMERI11G05650, OMERI11G05660, OMERI11G05670, OMERI11G05680, OMERI11G05690, OMERI11G05790, OMERI11G05810, OMERI11G05860, OMERI11G05940, OMERI11G05970, OMERI11G05980, OMERI11G06000, OMERI11G06010, OMERI11G06100, OMERI11G06150, OMERI11G06180, OMERI11G06330, OMERI11G06370, OMERI11G06400, OMERI11G06410,
OMERI11G06430, OMERI11G06470, OMERI11G06560, OMERI11G06620, OMERI11G06670, OMERI11G06700, OMERI11G06710, OMERI11G06760, OMERI11G06790, OMERI11G06840, OMERI11G06860, OMERI11G06920, OMERI11G06930, OMERI11G06940, OMERI11G06950, OMERI11G06980, OMERI11G07040, OMERI11G07050, OMERI11G07060, OMERI11G07090, OMERI11G07130, OMERI11G07180, OMERI11G07190, OMERI11G07210, OMERI11G07220,
OMERI11G07250, OMERI11G07320, OMERI11G07330, OMERI11G07360, OMERI11G07370, OMERI11G07380, OMERI11G07410, OMERI11G07420, OMERI11G07430, OMERI11G07440, OMERI11G07510, OMERI11G07540, OMERI11G07590, OMERI11G07610, OMERI11G07620, OMERI11G07740, OMERI11G07880, OMERI11G07890, OMERI11G07900, OMERI11G07910, OMERI11G07930, OMERI11G07950, OMERI11G07970, OMERI11G07980, OMERI11G08060,
OMERI11G08070, OMERI11G08220, OMERI11G08280, OMERI11G08380, OMERI11G08430, OMERI11G08440, OMERI11G08500, OMERI11G08520, OMERI11G08530, OMERI11G08580, OMERI11G08590, OMERI11G08650, OMERI11G08700, OMERI11G08730, OMERI11G08750, OMERI11G08760, OMERI11G08780, OMERI11G08800, OMERI11G08810, OMERI11G08830, OMERI11G08840, OMERI11G08860, OMERI11G08880, OMERI11G08890, OMERI11G08900,
OMERI11G08930, OMERI11G08970, OMERI11G09000, OMERI11G09010, OMERI11G09060, OMERI11G09080, OMERI11G09210, OMERI11G09220, OMERI11G09250, OMERI11G09270, OMERI11G09340, OMERI11G09410, OMERI11G09420, OMERI11G09440, OMERI11G09480, OMERI11G09550, OMERI11G09560, OMERI11G09580, OMERI11G09590, OMERI11G09610, OMERI11G09680, OMERI11G09700, OMERI11G09900, OMERI11G09910, OMERI11G09920,
OMERI11G09960, OMERI11G09980, OMERI11G10000, OMERI11G10060, OMERI11G10110, OMERI11G10180, OMERI11G10240, OMERI11G10250, OMERI11G10280, OMERI11G10320, OMERI11G10400, OMERI11G10410, OMERI11G10420, OMERI11G10460, OMERI11G10470, OMERI11G10490, OMERI11G10500, OMERI11G10540, OMERI11G10560, OMERI11G10570, OMERI11G10580, OMERI11G10590, OMERI11G10640, OMERI11G10670, OMERI11G10690,
OMERI11G10700, OMERI11G10710, OMERI11G10780, OMERI11G10870, OMERI11G10930, OMERI11G10950, OMERI11G10960, OMERI11G11040, OMERI11G11060, OMERI11G11130, OMERI11G11180, OMERI11G11200, OMERI11G11250, OMERI11G11260, OMERI11G11350, OMERI11G11370, OMERI11G11410, OMERI11G11430, OMERI11G11460, OMERI11G11470, OMERI11G11490, OMERI11G11520, OMERI11G11530, OMERI11G11540, OMERI11G11550,
OMERI11G11570, OMERI11G11610, OMERI11G11620, OMERI11G11660, OMERI11G11670, OMERI11G11680, OMERI11G11750, OMERI11G11790, OMERI11G11840, OMERI11G11870, OMERI11G11940, OMERI11G11990, OMERI11G12100, OMERI11G12120, OMERI11G12140, OMERI11G12150, OMERI11G12190, OMERI11G12200, OMERI11G12230, OMERI11G12250, OMERI11G12260, OMERI11G12280, OMERI11G12340, OMERI11G12350, OMERI11G12380,
OMERI11G12460, OMERI11G12490, OMERI11G12520, OMERI11G12550, OMERI11G12560, OMERI11G12580, OMERI11G12650, OMERI11G12660, OMERI11G12670, OMERI11G12700, OMERI11G12730, OMERI11G12750, OMERI11G12820, OMERI11G12830, OMERI11G12880, OMERI11G12900, OMERI11G12910, OMERI11G12940, OMERI11G12960, OMERI11G12990, OMERI11G13000, OMERI11G13040, OMERI11G13100, OMERI11G13110, OMERI11G13160,
OMERI11G13170, OMERI11G13210, OMERI11G13260, OMERI11G13270, OMERI11G13290, OMERI11G13300, OMERI11G13370, OMERI11G13410, OMERI11G13460, OMERI11G13470, OMERI11G13480, OMERI11G13490, OMERI11G13550, OMERI11G13620, OMERI11G13640, OMERI11G13650, OMERI11G13660, OMERI11G13670, OMERI11G13690, OMERI11G13700, OMERI11G13740, OMERI11G13790, OMERI11G13810, OMERI11G13840, OMERI11G13870,
OMERI11G13890, OMERI11G13940, OMERI11G13950, OMERI11G13960, OMERI11G14000, OMERI11G14020, OMERI11G14090, OMERI11G14110, OMERI11G14200, OMERI11G14210, OMERI11G14230, OMERI11G14240, OMERI11G14260, OMERI11G14290, OMERI11G14300, OMERI11G14320, OMERI11G14330, OMERI11G14350, OMERI11G14360, OMERI11G14370, OMERI11G14440, OMERI11G14450, OMERI11G14480, OMERI11G14490, OMERI11G14530,
OMERI11G14540, OMERI11G14550, OMERI11G14580, OMERI11G14600, OMERI11G14660, OMERI11G14700, OMERI11G14710, OMERI11G14730, OMERI11G14750, OMERI11G14770, OMERI11G14800, OMERI11G14820, OMERI11G14830, OMERI11G14840, OMERI11G14850, OMERI11G14870, OMERI11G15050, OMERI11G15100, OMERI11G15120, OMERI11G15130, OMERI11G15170, OMERI11G15180, OMERI11G15190, OMERI11G15200, OMERI11G15260,
OMERI11G15280, OMERI11G15290, OMERI11G15320, OMERI11G15360, OMERI11G15390, OMERI11G15440, OMERI11G15450, OMERI11G15480, OMERI11G15490, OMERI11G15520, OMERI11G15530, OMERI11G15540, OMERI11G15550, OMERI11G15570, OMERI11G15580, OMERI11G15640, OMERI11G15660, OMERI11G15700, OMERI11G15720, OMERI11G15750, OMERI11G15760, OMERI11G15790, OMERI11G15810, OMERI11G15860, OMERI11G15900,
OMERI11G15910, OMERI11G15920, OMERI11G15940, OMERI11G15950, OMERI11G15970, OMERI11G16040, OMERI11G16070, OMERI11G16090, OMERI11G16180, OMERI11G16190, OMERI11G16220, OMERI11G16240, OMERI11G16270, OMERI11G16290, OMERI11G16310, OMERI11G16330, OMERI11G16360, OMERI11G16370, OMERI11G16380, OMERI11G16450, OMERI11G16490, OMERI11G16530, OMERI11G16540, OMERI11G16550, OMERI11G16580,
OMERI11G16610, OMERI11G16650, OMERI11G16680, OMERI11G16710, OMERI11G16790, OMERI11G16820, OMERI11G16870, OMERI11G16880, OMERI11G16940, OMERI11G16950, OMERI11G16980, OMERI11G17000, OMERI11G17050, OMERI11G17090, OMERI11G17110, OMERI11G17130, OMERI11G17140, OMERI11G17200, OMERI11G17220, OMERI11G17230, OMERI11G17300, OMERI11G17310, OMERI11G17320, OMERI11G17330, OMERI11G17340,
OMERI11G17350, OMERI11G17390, OMERI11G17420, OMERI11G17430, OMERI11G17490, OMERI11G17570, OMERI11G17580, OMERI11G17600, OMERI11G17650, OMERI11G17740, OMERI11G17760, OMERI11G17770, OMERI11G17840, OMERI11G17880, OMERI11G17960, OMERI11G17970, OMERI11G17980, OMERI11G18000, OMERI11G18050, OMERI11G18070, OMERI11G18090, OMERI11G18210, OMERI11G18290, OMERI11G18460, OMERI11G18500,
OMERI11G18590, OMERI11G18670, OMERI11G18690, OMERI11G18710, OMERI11G18730, OMERI11G18780, OMERI11G18790, OMERI11G18840, OMERI11G18850, OMERI11G18860, OMERI11G18870, OMERI11G18890, OMERI11G18910, OMERI11G18940, OMERI11G19000, OMERI11G19010, OMERI11G19020, OMERI11G19050, OMERI11G19060, OMERI11G19110, OMERI11G19120, OMERI11G19330, OMERI11G19350, OMERI11G19380, OMERI11G19450,
OMERI11G19520, OMERI12G00070, OMERI12G00190, OMERI12G00200, OMERI12G00340, OMERI12G00370, OMERI12G00420, OMERI12G00430, OMERI12G00440, OMERI12G00460, OMERI12G00540, OMERI12G00560, OMERI12G00570, OMERI12G00590, OMERI12G00600, OMERI12G00640, OMERI12G00660, OMERI12G00690, OMERI12G00720, OMERI12G00760, OMERI12G00770, OMERI12G00830, OMERI12G00840, OMERI12G00890, OMERI12G00900,
OMERI12G00910, OMERI12G00950, OMERI12G00960, OMERI12G00970, OMERI12G00990, OMERI12G01000, OMERI12G01030, OMERI12G01100, OMERI12G01120, OMERI12G01130, OMERI12G01140, OMERI12G01150, OMERI12G01160, OMERI12G01260, OMERI12G01320, OMERI12G01330, OMERI12G01370, OMERI12G01390, OMERI12G01430, OMERI12G01470, OMERI12G01510, OMERI12G01620, OMERI12G01630, OMERI12G01640, OMERI12G01650,
OMERI12G01670, OMERI12G01690, OMERI12G01700, OMERI12G01750, OMERI12G01760, OMERI12G01770, OMERI12G01780, OMERI12G01810, OMERI12G01830, OMERI12G01860, OMERI12G01870, OMERI12G01880, OMERI12G01890, OMERI12G01920, OMERI12G01950, OMERI12G02030, OMERI12G02050, OMERI12G02060, OMERI12G02070, OMERI12G02110, OMERI12G02140, OMERI12G02180, OMERI12G02300, OMERI12G02320, OMERI12G02330,
OMERI12G02440, OMERI12G02500, OMERI12G02520, OMERI12G02560, OMERI12G02570, OMERI12G02590, OMERI12G02640, OMERI12G02660, OMERI12G02680, OMERI12G02690, OMERI12G02700, OMERI12G02800, OMERI12G02830, OMERI12G02840, OMERI12G02850, OMERI12G02870, OMERI12G02900, OMERI12G02910, OMERI12G02920, OMERI12G02950, OMERI12G02970, OMERI12G03000, OMERI12G03040, OMERI12G03150, OMERI12G03170,
OMERI12G03200, OMERI12G03240, OMERI12G03250, OMERI12G03310, OMERI12G03350, OMERI12G03360, OMERI12G03370, OMERI12G03510, OMERI12G03530, OMERI12G03690, OMERI12G03810, OMERI12G03840, OMERI12G03900, OMERI12G03980, OMERI12G04000, OMERI12G04010, OMERI12G04070, OMERI12G04120, OMERI12G04130, OMERI12G04140, OMERI12G04170, OMERI12G04220, OMERI12G04250, OMERI12G04300, OMERI12G04310,
OMERI12G04420, OMERI12G04460, OMERI12G04470, OMERI12G04510, OMERI12G04530, OMERI12G04540, OMERI12G04550, OMERI12G04600, OMERI12G04620, OMERI12G04630, OMERI12G04680, OMERI12G04700, OMERI12G04710, OMERI12G04720, OMERI12G04770, OMERI12G04780, OMERI12G04790, OMERI12G04800, OMERI12G04830, OMERI12G04880, OMERI12G04940, OMERI12G04950, OMERI12G05000, OMERI12G05050, OMERI12G05100,
OMERI12G05110, OMERI12G05120, OMERI12G05130, OMERI12G05140, OMERI12G05160, OMERI12G05190, OMERI12G05270, OMERI12G05300, OMERI12G05450, OMERI12G05460, OMERI12G05490, OMERI12G05500, OMERI12G05510, OMERI12G05530, OMERI12G05540, OMERI12G05610, OMERI12G05670, OMERI12G05680, OMERI12G05760, OMERI12G05780, OMERI12G05790, OMERI12G05800, OMERI12G05810, OMERI12G05830, OMERI12G05840,
OMERI12G05910, OMERI12G05950, OMERI12G06000, OMERI12G06060, OMERI12G06100, OMERI12G06180, OMERI12G06310, OMERI12G06320, OMERI12G06360, OMERI12G06380, OMERI12G06390, OMERI12G06400, OMERI12G06540, OMERI12G06560, OMERI12G06570, OMERI12G06590, OMERI12G06610, OMERI12G06620, OMERI12G06640, OMERI12G06680, OMERI12G06710, OMERI12G06720, OMERI12G06760, OMERI12G06780, OMERI12G06830,
OMERI12G06920, OMERI12G06940, OMERI12G06990, OMERI12G07000, OMERI12G07060, OMERI12G07080, OMERI12G07110, OMERI12G07150, OMERI12G07160, OMERI12G07270, OMERI12G07280, OMERI12G07330, OMERI12G07400, OMERI12G07410, OMERI12G07430, OMERI12G07450, OMERI12G07460, OMERI12G07470, OMERI12G07520, OMERI12G07530, OMERI12G07540, OMERI12G07560, OMERI12G07570, OMERI12G07590, OMERI12G07610,
OMERI12G07650, OMERI12G07660, OMERI12G07670, OMERI12G07740, OMERI12G07780, OMERI12G07790, OMERI12G07830, OMERI12G07850, OMERI12G07890, OMERI12G07960, OMERI12G08010, OMERI12G08020, OMERI12G08040, OMERI12G08110, OMERI12G08160, OMERI12G08170, OMERI12G08180, OMERI12G08190, OMERI12G08200, OMERI12G08220, OMERI12G08230, OMERI12G08240, OMERI12G08250, OMERI12G08310, OMERI12G08330,
OMERI12G08360, OMERI12G08380, OMERI12G08400, OMERI12G08450, OMERI12G08530, OMERI12G08610, OMERI12G08640, OMERI12G08690, OMERI12G08700, OMERI12G08760, OMERI12G08770, OMERI12G08850, OMERI12G08880, OMERI12G08890, OMERI12G08900, OMERI12G08920, OMERI12G08930, OMERI12G08940, OMERI12G09010, OMERI12G09040, OMERI12G09090, OMERI12G09100, OMERI12G09140, OMERI12G09180, OMERI12G09200,
OMERI12G09250, OMERI12G09260, OMERI12G09290, OMERI12G09300, OMERI12G09310, OMERI12G09340, OMERI12G09350, OMERI12G09400, OMERI12G09440, OMERI12G09490, OMERI12G09520, OMERI12G09580, OMERI12G09620, OMERI12G09670, OMERI12G09680, OMERI12G09690, OMERI12G09750, OMERI12G09780, OMERI12G09790, OMERI12G09830, OMERI12G09890, OMERI12G09900, OMERI12G09910, OMERI12G09960, OMERI12G09970,
OMERI12G09980, OMERI12G09990, OMERI12G10040, OMERI12G10050, OMERI12G10060, OMERI12G10080, OMERI12G10090, OMERI12G10100, OMERI12G10110, OMERI12G10140, OMERI12G10150, OMERI12G10190, OMERI12G10210, OMERI12G10230, OMERI12G10270, OMERI12G10300, OMERI12G10350, OMERI12G10370, OMERI12G10380, OMERI12G10400, OMERI12G10420, OMERI12G10430, OMERI12G10450, OMERI12G10570, OMERI12G10600,
OMERI12G10610, OMERI12G10620, OMERI12G10630, OMERI12G10640, OMERI12G10660, OMERI12G10680, OMERI12G10700, OMERI12G10740, OMERI12G10770, OMERI12G10800, OMERI12G10810, OMERI12G10870, OMERI12G10930, OMERI12G10950, OMERI12G11010, OMERI12G11040, OMERI12G11070, OMERI12G11100, OMERI12G11120, OMERI12G11130, OMERI12G11140, OMERI12G11150, OMERI12G11170, OMERI12G11220, OMERI12G11250,
OMERI12G11260, OMERI12G11280, OMERI12G11290, OMERI12G11310, OMERI12G11390, OMERI12G11430, OMERI12G11450, OMERI12G11500, OMERI12G11510, OMERI12G11520, OMERI12G11530, OMERI12G11580, OMERI12G11590, OMERI12G11600, OMERI12G11610, OMERI12G11620, OMERI12G11640, OMERI12G11660, OMERI12G11670, OMERI12G11690, OMERI12G11730, OMERI12G11840, OMERI12G11890, OMERI12G11920, OMERI12G11970,
OMERI12G11980, OMERI12G12000, OMERI12G12050, OMERI12G12070, OMERI12G12120, OMERI12G12140, OMERI12G12150, OMERI12G12180, OMERI12G12210, OMERI12G12220, OMERI12G12240, OMERI12G12250, OMERI12G12330, OMERI12G12340, OMERI12G12360, OMERI12G12370, OMERI12G12420, OMERI12G12440, OMERI12G12450, OMERI12G12460, OMERI12G12490, OMERI12G12540, OMERI12G12550, OMERI12G12560, OMERI12G12570,
OMERI12G12600, OMERI12G12620, OMERI12G12650, OMERI12G12660, OMERI12G12670, OMERI12G12710, OMERI12G12740, OMERI12G12750, OMERI12G12780, OMERI12G12790, OMERI12G12800, OMERI12G12810, OMERI12G12830, OMERI12G12840, OMERI12G12850, OMERI12G12880, OMERI12G12920, OMERI12G12930, OMERI12G12990, OMERI12G13000, OMERI12G13010, OMERI12G13020, OMERI12G13030, OMERI12G13050, OMERI12G13070,
OMERI12G13080, OMERI12G13090, OMERI12G13110, OMERI12G13120, OMERI12G13130, OMERI12G13140, OMERI12G13170, OMERI12G13190, OMERI12G13200, OMERI12G13220, OMERI12G13240, OMERI12G13250, OMERI12G13270, OMERI12G13280, OMERI12G13310, OMERI12G13330, OMERI12G13340, OMERI12G13360, OMERI12G13370, OMERI12G13390, OMERI12G13410, OMERI12G13430, OMERI12G13450, OMERI12G13510, OMERI12G13560,
OMERI12G13630, OMERI12G13640, OMERI12G13680, OMERI12G13690, OMERI12G13700, OMERI12G13750, OMERI12G13760, OMERI12G13770, OMERI12G13790, OMERI12G13800, OMERI12G13820, OMERI12G13830, OMERI12G13860, OMERI12G13900, OMERI12G13930, OMERI12G13940, OMERI12G13950, OMERI12G13990, OMERI12G14010, OMERI12G14020, OMERI12G14050, OMERI12G14180, OMERI12G14250, OMERI12G14270, OMERI12G14320,
OMERI12G14360, OMERI12G14370, OMERI12G14400, OMERI12G14410, OMERI12G14420, OMERI12G14430, OMERI12G14460, OMERI12G14490, OMERI12G14520, OMERI12G14530, OMERI12G14540, OMERI12G14550, OMERI12G14570, OMERI12G14610, OMERI12G14620, OMERI12G14630, OMERI12G14640, OMERI12G14670, OMERI12G14690, OMERI12G14730, OMERI12G14770, OMERI12G14790, OMERI12G14820, OMERI12G14840, OMERI12G14850,
OMERI12G14860, OMERI12G14870, OMERI12G14890, OMERI12G14920, OMERI12G14930, OMERI12G14970, OMERI12G14980, OMERI12G15000, OMERI12G15010, OMERI12G15020, OMERI12G15040, OMERI12G15080, OMERI12G15120, OMERI12G15130, PFK, PFP-ALPHA, PFP-BETA, PURA, TRNA_100, TRNA_105, TRNA_115, TRNA_119, TRNA_137, TRNA_156, TRNA_18,
TRNA_182, TRNA_184, TRNA_191, TRNA_217, TRNA_225, TRNA_243, TRNA_245, TRNA_25, TRNA_252, TRNA_255, TRNA_256, TRNA_265, TRNA_268, TRNA_271, TRNA_272, TRNA_295, TRNA_302, TRNA_315, TRNA_342, TRNA_352, TRNA_354, TRNA_366, TRNA_382, TRNA_388, TRNA_393,
TRNA_396, TRNA_409, TRNA_413, TRNA_415, TRNA_417, TRNA_423, TRNA_427, TRNA_466, TRNA_469, TRNA_479, TRNA_488, TRNA_504, TRNA_518, TRNA_525, TRNA_527, TRNA_539, TRNA_556, TRNA_81, TRNA_87, TRNA_96, TRNA_97
